Clusters of the STRING functional association network
Organism: Pyrococcus horikoshii OT3

ABC-2 type transporter, and Glycoside transport: PH1846, PH1848, PH1849, PH1850, PH1851
Mixed, incl. Xenobiotic transport, and YjbQ-like superfamily: PH0575, PH0577, PH0578, PH0579, PH0580, PH0581
Mixed, incl. Beta-ribofuranosylphenol 5-phosphate synthase, and Methyltransferase domain 25: PH0226, PH0227, PH0228, PH1224, PH1225, PH1226, PH1228, PH1229, PH1230, PH1231
Beta-ribofuranosylphenol 5-phosphate synthase, and DNA-(apurinic or apyrimidinic site) endonuclease activity: PH0227, PH1228, PH1229, PH1230, PH1231
Mixed, incl. Stage II sporulation protein M, and PIN domain: PH0389, PH0869, PH0870, PH0871, PH0872, PH0873, PH1270, PH1613, PH1615, PH1620, PH1806, PH1807
Mixed, incl. PIN domain, and Xenobiotic transport: PH0389, PH0871, PH0872, PH0873, PH1806, PH1807
Mixed, incl. Stage II sporulation protein M, and TRAM domain: PH0869, PH0870, PH1270, PH1613, PH1615, PH1620
Response to virus, and Domain of unknown function DUF4143: PH0161, PH0162, PH0164, PH0165, PH0166, PH0167, PH0168, PH0169, PH0170, PH0171, PH0173, PH0175, PH0176, PHS028, PH0910, PH0911, PH0913, PH0914, PH0915, PH0916, PH0917, PH0918, PH0919, PH0920, PH0921, PH0922, PH1245, PHS033, PH1246, PH1249, PH1250, PH1251, PH1252, PH1747
Response to virus: PH0161, PH0162, PH0164, PH0165, PH0166, PH0167, PH0168, PH0169, PH0170, PH0171, PH0173, PH0175, PH0176, PH1245, PHS033, PH1246, PH1249, PH1250, PH1251, PH1252, PH1747
Antiviral defense, and CRISPR-associated Cas3-type HD domain: PH0173, PH0175, PH0176, PH1245, PHS033, PH1246, PH1249, PH1250, PH1251, PH1252, PH1747
Response to virus: PH1246, PH1249, PH1250, PH1251, PH1252
Response to virus: PH0161, PH0162, PH0164, PH0165, PH0166, PH0167, PH0168, PH0169, PH0170, PH0171
Mixed, incl. Preribosome, and GTP binding domain: PH0052, PH0053, PH0281, PH0512, PH0615, PH0645, PH0709, PH0788, PH0990, PH1320, PH1379, PH1529, PH1566, PH1567, PH1757, PH1900
RAMP superfamily, and Exonuclease activity: PH0162, PH0164, PH0165, PH0166, PH0167
Mixed, incl. Response to virus, and Domain of unknown function DUF4143: PHS028, PH0910, PH0911, PH0913, PH0914, PH0915, PH0916, PH0917, PH0918, PH0919, PH0920, PH0921, PH0922
Mixed, incl. CRISPR-associated protein, Cas5, and CRISPR-associated Cas3-type HD domain: PH0916, PH0917, PH0918, PH0919, PH0920
Mixed, incl. Box C/D RNP complex, and K Homology domain, type 1: PH0052, PH0053, PH0788, PH1379, PH1529, PH1566, PH1757
Mixed, incl. Glycoside transport, and ABC-2 type transporter: PHS028, PH0910, PH0911, PH0913, PH0914
Mostly uncharacterized, incl. OsmC/Ohr family, and HI0933-like protein: PH0303, PH0305, PH0818, PH1055, PH1056, PH1080, PH1081, PH1082, PH1098, PH1099, PH1100, PH1101, PH1104, PH1106, PH1107, PH1108, PH1109, PH1621, PH1879
Mostly uncharacterized, incl. Methyltransferase domain, and Calcium: PH1080, PH1081, PH1082, PH1098, PH1099, PH1100, PH1101, PH1104, PH1106, PH1107, PH1108, PH1109, PH1879
Mixed, incl. Major Facilitator Superfamily, and Helix_turn_helix, Arsenical Resistance Operon Repressor: PH1098, PH1099, PH1100, PH1101, PH1104, PH1106
Mixed, incl. OsmC/Ohr family, and HI0933-like protein: PH0303, PH0305, PH0818, PH1055, PH1056, PH1621
Mostly uncharacterized, incl. Symporter activity, and Major facilitator superfamily domain: PH0667, PH0669, PH0713, PH0716, PH0717, PH0718, PH0719, PH0815, PH0816, PH0817, PH1043, PH1044, PH1045, PH1046, PH1047, PH1048, PH1049, PH1050, PH1052, PH1053, PH1054, PH1295, PH1360, PH1361, PH1371, PH1372, PH1373, PH1610, PH1889
Mixed, incl. Symporter activity, and Amidohydrolase: PH1043, PH1044, PH1045, PH1046, PH1047, PH1048, PH1049, PH1050, PH1052, PH1053, PH1054, PH1295, PH1360, PH1361, PH1371, PH1372, PH1373, PH1889
Mixed, incl. Sodium/solute symporter, and Symport: PH1043, PH1044, PH1295, PH1360, PH1361, PH1889
Mixed, incl. Oligopeptide transport, and Aminopeptidase activity: PH1045, PH1046, PH1047, PH1048, PH1049, PH1050
Mixed, incl. YjbQ-like superfamily, and Thiamine-phosphate synthase: PH0713, PH0716, PH0717, PH0718, PH0719
Mixed, incl. Quorum sensing, and Carbohydrate transport: PH0022, PH0023, PH0024, PH0025, PH0194, PH0203, PH0204, PH0205, PH0206, PH0501, PH0502, PH0503, PH0504, PH0505, PH0507, PH0511, PH0672, PH0673, PH0746, PH0749, PH0753, PH0754, PH0755, PH0756, PH0805, PH0806, PH0807, PH0808, PH0809, PH0810, PH0811, PH0812, PH0813, PH1036, PH1037, PH1038, PH1039, PH1040, PH1211, PH1212, PH1213, PH1214, PH1215, PH1216, PH1220, PH1409, PH1410, PH1411, PH1412, PH1413, PH1414, PH1812, PH1816, PH1818, PH1957, PH1958, PH1959, PH1960, PH1961, PH1962
Mixed, incl. Quorum sensing, and Carbohydrate transport: PH0022, PH0023, PH0024, PH0025, PH0194, PH0203, PH0204, PH0205, PH0206, PH0501, PH0502, PH0503, PH0504, PH0505, PH0507, PH0511, PH0746, PH0749, PH0753, PH0754, PH0755, PH0756, PH0805, PH0806, PH0807, PH0808, PH0809, PH0810, PH0811, PH0812, PH0813, PH1036, PH1037, PH1038, PH1039, PH1040, PH1214, PH1215, PH1216, PH1409, PH1410, PH1411, PH1412, PH1413, PH1414, PH1812, PH1816, PH1818, PH1957, PH1958, PH1959, PH1960, PH1961, PH1962
Quorum sensing, and Glycoside hydrolase superfamily: PH0501, PH0502, PH0503, PH0504, PH0505, PH0507, PH0511, PH0805, PH0806, PH0807, PH0808, PH0809, PH0810, PH0811, PH0812, PH0813, PH1409, PH1410, PH1411, PH1412, PH1413, PH1414, PH1812, PH1816, PH1818, PH1957, PH1958, PH1959, PH1960, PH1961, PH1962
Quorum sensing, and Glycoside hydrolase superfamily: PH0501, PH0502, PH0503, PH0504, PH0505, PH0507, PH0511, PH0807, PH0808, PH0809, PH0810, PH0811, PH0812, PH0813, PH1409, PH1410, PH1411, PH1412, PH1413, PH1414, PH1957, PH1958, PH1959, PH1960, PH1961, PH1962
Quorum sensing, and Amidohydrolase family: PH0807, PH0808, PH0809, PH0810, PH0811, PH0812, PH0813, PH1409, PH1410, PH1411, PH1412, PH1413, PH1414, PH1957, PH1958, PH1959, PH1960, PH1961, PH1962
Quorum sensing, and Amidohydrolase family: PH0807, PH0808, PH0809, PH0810, PH0811, PH0812, PH0813, PH1409, PH1410, PH1411, PH1412, PH1413, PH1414
Quorum sensing: PH0807, PH0808, PH0809, PH0810, PH0811
Quorum sensing: PH1409, PH1410, PH1411, PH1412, PH1413
Oligopeptide/dipeptide ABC transporter, C-terminal, and N-terminal TM domain of oligopeptide transport permease C: PH1957, PH1958, PH1959, PH1960, PH1961
Oligopeptide/dipeptide transporter, C-terminal region, and Latent infection - Other responses of Mtb to phagocytosis: PH0502, PH0503, PH0504, PH0505, PH0507
Carbohydrate transport, and Bacterial extracellular solute-binding protein: PH0022, PH0023, PH0024, PH0025, PH0194, PH0203, PH0204, PH0205, PH0206, PH0753, PH0754, PH0755, PH0756, PH1036, PH1038, PH1039, PH1214, PH1215, PH1216
Bacterial extracellular solute-binding protein, and Carbohydrate transport: PH0023, PH0024, PH0025, PH0203, PH0204, PH0205, PH0206, PH0753, PH0754, PH0755, PH1036, PH1038, PH1039
Carbohydrate transport, and Bacterial extracellular solute-binding protein: PH0023, PH0024, PH0025, PH0203, PH0204, PH0205, PH0206
